Methylglyoxal degradation in Ruegeria profundi

Class: Secondary metabolite metabolism. Proteins placed by automatic annotation (unreviewed entries).

Sub-pathway: (R)-lactate from methylglyoxal
Step 2 of 2: hydroxyacylglutathione hydrolase (EC 3.1.2.6). Genes: gloB (AVO44_10225, A0A0X3TV37)
  an S-(2-hydroxyacyl)glutathione + H2O = a 2-hydroxy carboxylate + glutathione + H(+) [RHEA:21864]
